Fatty acid biosynthesis in Amycolatopsis jiangsuensis

Class: Lipid metabolism. Proteins placed by automatic annotation (unreviewed entries).

Member: beta-ketoacyl-[acyl-carrier-protein] synthase III (EC 2.3.1.180). Genes: fabH (BJY18_002694, A0A840IUL4), fabH (BJY18_004435, A0A840IYP4)
  malonyl-[ACP] + acetyl-CoA + H(+) = 3-oxobutanoyl-[ACP] + CO2 + CoA [RHEA:12080]
Member: beta-ketoacyl-[acyl-carrier-protein] synthase I (EC 2.3.1.41); beta-ketoacyl-[acyl-carrier-protein] synthase II (EC 2.3.1.179). Genes: BJY18_002696 (A0A840IRK4)
  a fatty acyl-[ACP] + malonyl-[ACP] + H(+) = a 3-oxoacyl-[ACP] + holo-[ACP] + CO2 [RHEA:22836]
  (9Z)-hexadecenoyl-[ACP] + malonyl-[ACP] + H(+) = 3-oxo-(11Z)-octadecenoyl-[ACP] + holo-[ACP] + CO2 [RHEA:55040]
Other members. Genes: acpP (BJY18_002695, A0A840ITL7)
